L-alanine degradation via transaminase pathway in Aspergillus neoniger CBS 115656

Class: Amino-acid degradation. Proteins placed by automatic annotation (unreviewed entries).

Other members. Genes: BO87DRAFT_376726 (A0A318YNP9)
